7,8-dihydroneopterin triphosphate biosynthesis in Stenotrophomonas tumulicola

Class: Cofactor biosynthesis. Proteins placed by automatic annotation (unreviewed entries).

Sub-pathway: 7,8-dihydroneopterin triphosphate from GTP
Step 1 of 1: GTP cyclohydrolase I (EC 3.5.4.16). Genes: folE (H4O11_17675, A0A7W3FQ08)
  GTP + H2O = 7,8-dihydroneopterin 3'-triphosphate + formate + H(+) [RHEA:17473]
